Pathway: Biosynthesis of various antibiotics - Rhodopseudomonas palustris BisB18
KEGG pathway rpc00998
Organism: Rhodopseudomonas palustris BisB18 (Prokaryotes > Bacteria > Alphaproteobacteria > Rhodopseudomonas)
Projected from a reference pathway through KEGG orthologs, so not all of it need apply to this organism.
Class: Metabolism > Biosynthesis of other secondary metabolites

## Reactions
* Anthraniloyl-CoA => 2-Methylquinolin-4-ol. Anthraniloyl-CoA + 2 Malonyl-CoA <=> 2-Methylquinolin-4-ol + 3 CO2 + 3 CoA (R12049, EC 2.3.1.-). Catalysed by acyl carrier protein: RPC_2301.
* Phosphoenolpyruvate <=> 3-Phosphonopyruvate (R00661, EC 5.4.2.9). Catalysed by phosphoenolpyruvate phosphomutase: RPC_3871.

## Compounds on the reference map, across all species
ATP; Pyruvate; Acetyl-CoA; L-Glutamate; 2-Oxoglutarate; Oxaloacetate; L-Aspartate; FMN; L-Arginine; L-Serine; Phosphoenolpyruvate; L-Ornithine; L-Tyrosine; Malonyl-CoA; D-Fructose 6-phosphate; Nitrite; D-Glucose 6-phosphate; Anthranilate; Isopentenyl diphosphate; 3-Phospho-D-glycerate; Chorismate; Prephenate; D-Erythrose 4-phosphate; Geranylgeranyl diphosphate; L-Aspartate 4-semialdehyde; trans,trans-Farnesyl diphosphate; O-Acetyl-L-serine; O-Phospho-L-serine; 3-(4-Hydroxyphenyl)pyruvate; Puromycin; Pentalenene; Anthraniloyl-CoA; 3-Phosphonopyruvate; Phosphonoacetaldehyde; L-2,3-Diaminopropanoate; N(omega)-Hydroxyarginine; 2-Hydroxyethylphosphonate; (S)-2-Hydroxypropylphosphonate; Fosfomycin; 3'-Keto-3'-deoxy-ATP; 3'-Keto-3'-deoxy-AMP; 3'-Amino-3'-deoxy-AMP; N6,N6,O-Tridemethylpuromycin-5'-phosphate; N-Acetyl-N6,N6,O-tridemethylpuromycin-5'-phosphate; N-Acetyl-N6,O-didemethylpuromycin-5'-phosphate; N-Acetyl-O-demethylpuromycin-5'-phosphate; N-Acetyl-O-demethylpuromycin; N-Acetylpuromycin; Hydroxyurea; Cycloserine; Fumagillin; Aurachin D; 3-Amino-4-hydroxybenzoate; Kanosamine; Kanosamine 6-phosphate; Terpentetriene; Terpentedienyl diphosphate; Pentalen-13-al; Pentalenolactone F; Pentalenolactone D; 1-Deoxy-11-oxopentalenate; Neopentalenolactone D; 1-Deoxy-11beta-hydroxypentalenate; 1-Deoxypentalenate; Pentalenate; Pentalenolactone; O-Ureido-L-serine; O-Ureido-D-serine; 3-Dehydro-D-glucose 6-phosphate; L-Dihydroanticapsin; L-Anticapsin; Bacilysin; 3-[(4R)-4-Hydroxycyclohexa-1,5-dien-1-yl]-2-oxopropanoate; N3-Fumaroyl-L-2,3-diaminopropanoate; Dapdiamide A; Dapdiamide B; Dapdiamide C; 3-{[(2E)-4-Amino-4-oxobut-2-enoyl]amino}-L-alanine; 3-[(1E,4R)-4-Hydroxycyclohex-2-en-1-ylidene]-2-oxopropanoate; (3E)-3-[(1R,5R,6S)-5-Hydroxy-7-oxabicyclo[4.1.0]heptan-2-ylidene]-2-oxopropanoate; 3-[(1R,2S,5R,6S)-5-Hydroxy-7-oxabicyclo[4.1.0]heptan-2-yl]-2-oxopropanoate; Terpentecin; Aurachin B; 4-Hydroxy-2-methyl-3-oxo-4-[(2E,6E)-farnesyl]-3,4-dihydroquinoline 1-oxide; Aurachin C; N-[(2S)-2-Amino-2-carboxyethyl]-L-glutamate; 8-Amino-8-demethylriboflavin; Roseoflavin; 8-Demethyl-8-(methylamino)riboflavin; 8-Demethyl-8-formylriboflavin 5'-phosphate; 8-Carboxy-8-demethylriboflavin 5'-phosphate; 8-Amino-8-demethylriboflavin 5'-phosphate; 2-Methylquinolin-4-ol; Aurachin B epoxide; Aurachin A; Cytidine 5'-{[hydroxy(2-hydroxyethyl)phosphonoyl]phosphate}; Cytidine 5'-({hydroxy[(S)-2-hydroxypropyl]phosphonoyl}phosphate); (2S)-2-Nitrobutanedioate; Cremeomycin; 3-Amino-2-hydroxy-4-methoxybenzoate; 3-Amino-2,4-dihydroxybenzoate; (+)-exo-beta-Bergamotene; Fumagillol; 5-Dehydrofumagillol; 5-Dehydro-6-demethoxyfumagillol; 5-Dehydro-6-demethoxy-6-hydroxyfumagillol; Prefumagillin; Dodecapentaenoyl-[acyl-carrier protein]

## Drugs
* Puromycin (USAN)

## Related pathways
* Glycolysis / Gluconeogenesis; Citrate cycle (TCA cycle); Pentose phosphate pathway; Arginine biosynthesis; Alanine, aspartate and glutamate metabolism; Glycine, serine and threonine metabolism; Phenylalanine, tyrosine and tryptophan biosynthesis; Phosphonate and phosphinate metabolism; Terpenoid backbone biosynthesis
